Pentose and glucuronate interconversions - Yersinia massiliensis
KEGG pathway yma00040
Organism: Yersinia massiliensis (Prokaryotes > Bacteria > Enterobacteria > Yersinia)
The steps and any description are KEGG's general ones. This genome's genes are matched to them by orthology.
Class: Metabolism > Carbohydrate metabolism

Glucuronate degradation, glucuronate => pyruvate + glyceraldehyde-3P (module M00061, complete in this genome)
Step 1: D-Glucuronate <=> D-Fructuronate (R01482, EC 5.3.1.12). Catalysed by glucuronate isomerase: DA391_02355.
Step 2: D-Fructuronate <=> D-Mannonate. D-Mannonate + NAD+ <=> D-Fructuronate + NADH + H+ (R02454, EC 1.1.1.57). Catalysed by fructuronate reductase: DA391_14845.
Step 3: D-Mannonate <=> 2-Dehydro-3-deoxy-D-gluconate. D-Mannonate <=> 2-Dehydro-3-deoxy-D-gluconate + H2O (R05606, EC 4.2.1.8). Catalysed by mannonate dehydratase: uxuA (DA391_14835).
Step 4: 2-Dehydro-3-deoxy-D-gluconate <=> 2-Dehydro-3-deoxy-6-phospho-D-gluconate. ATP + 2-Dehydro-3-deoxy-D-gluconate <=> ADP + 2-Dehydro-3-deoxy-6-phospho-D-gluconate (R01541, EC 2.7.1.45). Catalysed by 2-dehydro-3-deoxygluconokinase: DA391_00485.
Step 5: 2-Dehydro-3-deoxy-6-phospho-D-gluconate <=> Pyruvate + D-Glyceraldehyde 3-phosphate. 2-Dehydro-3-deoxy-6-phospho-D-gluconate <=> D-Glyceraldehyde 3-phosphate + Pyruvate (R05605, EC 4.1.2.14). Catalysed by 2-dehydro-3-deoxyphosphogluconate aldolase / (4S)-4-hydroxy-2-oxoglutarate aldolase: DA391_02425, DA391_12165.

Galacturonate degradation, bacteria, galacturonate => pyruvate + glyceraldehyde-3P (module M00631, complete in this genome)
Step 1: D-Galacturonate <=> D-Tagaturonate (R01983, EC 5.3.1.12). Catalysed by glucuronate isomerase: DA391_02355.
Step 2: D-Tagaturonate => D-Altronate. D-Altronate + NAD+ <=> D-Tagaturonate + NADH + H+ (R02555, EC 1.1.1.58). Catalysed by tagaturonate reductase: DA391_02360, DA391_09895.
Step 3: D-Altronate => 2-Dehydro-3-deoxy-D-gluconate. D-Altronate <=> 2-Dehydro-3-deoxy-D-gluconate + H2O (R01540, EC 4.2.1.7). Catalysed by altronate hydrolase: DA391_02365.
Step 4: 2-Dehydro-3-deoxy-D-gluconate <=> 2-Dehydro-3-deoxy-6-phospho-D-gluconate. Reaction R01541 (DA391_00485), as in step 4 of module M00061.
Step 5: 2-Dehydro-3-deoxy-6-phospho-D-gluconate <=> Pyruvate + D-Glyceraldehyde 3-phosphate. Reaction R05605 (DA391_02425, DA391_12165), as in step 5 of module M00061.

Further reactions
* UDP-glucose <=> UDP-glucuronate. UDP-glucose + H2O + 2 NAD+ <=> UDP-glucuronate + 2 NADH + 2 H+ (R00286, EC 1.1.1.22). Catalysed by UDPglucose 6-dehydrogenase: DA391_10730.
* D-Xylulose <=> D-Xylulose 5-phosphate. ATP + D-Xylulose <=> ADP + D-Xylulose 5-phosphate (R01639, EC 2.7.1.17). Catalysed by xylulokinase: xylB (DA391_00275), xylB (DA391_11550).
* D-Glucose 1-phosphate => UDP-glucose. UTP + D-Glucose 1-phosphate <=> Diphosphate + UDP-glucose (R00289, EC 2.7.7.9). Catalysed by UTP--glucose-1-phosphate uridylyltransferase: galU (DA391_07910), galU (DA391_07915).
* 3-Dehydro-L-gulonate <=> (4R,5S)-4,5,6-Trihydroxy-2,3-dioxohexanoate. 3-Dehydro-L-gulonate + NAD+ <=> (4R,5S)-4,5,6-Trihydroxy-2,3-dioxohexanoate + NADH + H+ (R02637, EC 1.1.1.130). Catalysed by 3-dehydro-L-gulonate 2-dehydrogenase: DA391_10455.
* 3-Dehydro-L-gulonate <=> (4R,5S)-4,5,6-Trihydroxy-2,3-dioxohexanoate. 3-Dehydro-L-gulonate + NADP+ <=> (4R,5S)-4,5,6-Trihydroxy-2,3-dioxohexanoate + NADPH + H+ (R02639, EC 1.1.1.130). Catalysed by 3-dehydro-L-gulonate 2-dehydrogenase: DA391_10455.
* 3-Dehydro-L-gulonate => 3-Dehydro-L-gulonate 6-phosphate. 3-Dehydro-L-gulonate + ATP <=> 3-Dehydro-L-gulonate 6-phosphate + ADP (R07127, EC 2.7.1.53). Catalysed by L-xylulokinase: DA391_10450, DA391_17775.
* 3-Dehydro-L-gulonate 6-phosphate => L-Xylulose 5-phosphate. 3-Dehydro-L-gulonate 6-phosphate + H+ <=> L-Xylulose 5-phosphate + CO2 (R07125, EC 4.1.1.85). Catalysed by 3-dehydro-L-gulonate-6-phosphate decarboxylase: DA391_10445.
* L-Xylulose <=> L-Xylulose 5-phosphate. ATP + L-Xylulose <=> ADP + L-Xylulose 5-phosphate (R01901, EC 2.7.1.53). Catalysed by L-xylulokinase: DA391_10450, DA391_17775.
* L-Xylulose <=> L-Xylulose 1-phosphate. ATP + L-Xylulose <=> ADP + L-Xylulose 1-phosphate (R01902, EC 2.7.1.5). Catalysed by rhamnulokinase: DA391_19145.
* L-Xylulose 1-phosphate <=> Glycerone phosphate + Glycolaldehyde (R01785, EC 4.1.2.19). Catalysed by rhamnulose-1-phosphate aldolase: rhaD (DA391_19155).
* D-Xylose <=> D-Xylulose (R01432, EC 5.3.1.5). Catalysed by xylose isomerase: xylA (DA391_00280).
* Pectate => 4-(4-Deoxy-alpha-D-gluc-4-enuronosyl)-D-galacturonate. Pectate <=> 4-(4-Deoxy-alpha-D-gluc-4-enuronosyl)-D-galacturonate + Pectate (R02361, EC 4.2.2.2, 4.2.2.9). Catalysed by pectate lyase: DA391_12790, DA391_22565; pectate disaccharide-lyase: DA391_10370.
* 4-(4-Deoxy-alpha-D-gluc-4-enuronosyl)-D-galacturonate => 5-Dehydro-4-deoxy-D-glucuronate. 4-(4-Deoxy-alpha-D-gluc-4-enuronosyl)-D-galacturonate <=> 2 5-Dehydro-4-deoxy-D-glucuronate (R04382, EC 4.2.2.6). Catalysed by oligogalacturonide lyase: DA391_04045, DA391_10320.
* 5-Dehydro-4-deoxy-D-glucuronate <=> (4S)-4,6-Dihydroxy-2,5-dioxohexanoate (R04383, EC 5.3.1.17). Catalysed by 4-deoxy-L-threo-5-hexosulose-uronate ketol-isomerase: DA391_04030.
* Digalacturonate => 4-Deoxy-L-threo-hex-4-enopyranuronate. Digalacturonate <=> 4-Deoxy-L-threo-hex-4-enopyranuronate + D-Galacturonate (R13198, EC 4.2.2.6). Catalysed by oligogalacturonide lyase: DA391_04045, DA391_10320.
* 4-Deoxy-L-threo-hex-4-enopyranuronate <=> 5-Dehydro-4-deoxy-D-glucuronate (R13196, EC 4.2.99.25). Catalysed by unsaturated pyranuronate lyase: DA391_10380.
* 2-Dehydro-3-deoxy-D-gluconate <=> (4S)-4,6-Dihydroxy-2,5-dioxohexanoate. 2-Dehydro-3-deoxy-D-gluconate + NAD+ <=> (4S)-4,6-Dihydroxy-2,5-dioxohexanoate + NADH + H+ (R01542, EC 1.1.1.127). Catalysed by 2-dehydro-3-deoxy-D-gluconate 5-dehydrogenase: kduD (DA391_10375).
* D-Ribulose 5-phosphate <=> D-Xylulose 5-phosphate (R01529, EC 5.1.3.1). Catalysed by ribulose-phosphate 3-epimerase: DA391_00935.
* D-Arabinose <=> D-Ribulose (R01577, EC 5.3.1.3). Catalysed by L-fucose/D-arabinose isomerase: fucI (DA391_17720).
* D-Ribulose <=> D-Ribulose 5-phosphate. ATP + D-Ribulose <=> ADP + D-Ribulose 5-phosphate (R01526, EC 2.7.1.16, 2.7.1.47). Catalysed by L-ribulokinase: DA391_11130; D-ribulokinase: DA391_01730.
* D-Ribulose => D-Ribulose 1-phosphate. ATP + D-Ribulose <=> ADP + D-Ribulose 1-phosphate (R12695, EC 2.7.1.51). Catalysed by L-fuculokinase: DA391_17725.
* D-Ribulose 1-phosphate <=> Glycerone phosphate + Glycolaldehyde (R12696, EC 4.1.2.17). Catalysed by L-fuculose-phosphate aldolase: DA391_17710.
* L-Arabinose <=> L-Ribulose (R01761, EC 5.3.1.4). Catalysed by L-arabinose isomerase: DA391_11125.
* L-Ribulose <=> L-Ribulose 5-phosphate. ATP + L-Ribulose <=> ADP + L-Ribulose 5-phosphate (R02439, EC 2.7.1.16). Catalysed by L-ribulokinase: DA391_11130.
* L-Ribulose 5-phosphate <=> L-Xylulose 5-phosphate (R03244, EC 5.1.3.22). Catalysed by L-ribulose-5-phosphate 3-epimerase: DA391_10440, DA391_17770.
* L-Ribulose 5-phosphate <=> D-Xylulose 5-phosphate (R05850, EC 5.1.3.4). Catalysed by L-ribulose-5-phosphate 4-epimerase: araD (DA391_11005), DA391_17740.
* D-Arabitol <=> D-Xylulose. D-Arabitol + NAD+ <=> D-Xylulose + NADH + H+ (R05604, EC 1.1.1.11). Catalysed by D-arabinitol 4-dehydrogenase: DA391_11545.

Modules complete in this genome
* Glucuronate degradation, glucuronate => pyruvate + glyceraldehyde-3P (M00061)
* Galacturonate degradation, bacteria, galacturonate => pyruvate + glyceraldehyde-3P (M00631)
